A KEGG organism pathway
Organism: Streptomyces prasinus (Prokaryotes > Bacteria > Actinomycetota > Streptomyces)
The steps and any description are KEGG's general ones. This genome's genes are matched to them by orthology.

[Genes]
- CP972_29505: exo-alpha-sialidase [K01186; EC 3.2.1.18]
- CP972_31580: exo-alpha-sialidase [K01186; EC 3.2.1.18]
- CP972_28555: DUF4981 domain-containing protein [K01190; EC 3.2.1.23]
- CP972_14075: beta-N-acetylhexosaminidase [K12373; EC 3.2.1.52]
- CP972_22130: beta-N-acetylglucosaminidase [K12373; EC 3.2.1.52]
- CP972_27005: glycoside hydrolase family 2 protein [K01192; EC 3.2.1.25]
- CP972_02350: glucosylceramidase [K01201; EC 3.2.1.45]

The pathway described above: Other glycan degradation - Streptomyces prasinus
KEGG pathway spra00511
Class: Metabolism > Glycan biosynthesis and metabolism
